Pathway: Folate biosynthesis - Myxine glutinosa (Atlantic hagfish)
KEGG pathway mglt00790
Organism: Myxine glutinosa (Atlantic hagfish)
Genes are placed on KEGG's reference pathway by orthology. The organism may not use every step.
Only part of this genome's gene assignments is listed here.
Class: Metabolism > Metabolism of cofactors and vitamins

[Reactions]
Dihydrobiopterin <=> Tetrahydrobiopterin. Dihydrobiopterin + NADH + H+ <=> Tetrahydrobiopterin + NAD+ (R01793, EC 1.5.1.34). Catalysed by dihydropteridine reductase: QDPR (137420706).
Dihydrobiopterin <=> Tetrahydrobiopterin. Dihydrobiopterin + NADPH + H+ <=> Tetrahydrobiopterin + NADP+ (R01794, EC 1.5.1.34). Catalysed by dihydropteridine reductase: QDPR.
